A KEGG organism pathway
Organism: Camelus bactrianus (Bactrian camel) (Eukaryotes > Animals > Mammals > Artiodactyla)
The steps and any description are KEGG's general ones. This genome's genes are matched to them by orthology.

[Interactions and regulation (reference wiring, genes placed by orthology)]
- The complex of WASF1 + ABI2 + BRK1 + NCKAP1/NCKAP1L + CYFIP2/CYFIP1 activates ARPC5 group (ARPC5, ARPC5L, ARPC4, ARPC3, ARPC1A, ARPC1B, ACTR3B, ACTR3, ACTR2, ARPC2).
- ARPC5 group activates ACTG1 group (ACTG1, ACTB, 105064948 [ACTB_G1], 105075564 [ACTB_G1], 105077743 [ACTB_G1], 105080786 [ACTB_G1]).
- WNT16 group (WNT16, WNT4, WNT1, WNT2, WNT2B, WNT3A, WNT3, WNT5A, WNT6, WNT7A, WNT7B, WNT8B, WNT8A, WNT10A, WNT10B, WNT11, WNT9A, WNT9B) activates the complex of LRP6/LRP5 + FZD10 group (FZD10, FZD9, FZD2, FZD8, FZD5, FZD3, FZD1, FZD7, FZD4, FZD6).
- The complex of LRP6/LRP5 + FZD10 group activates DVL3/DVL1/DVL2.
- DVL3/DVL1/DVL2 inhibits the complex of GSK3B + AXIN1/AXIN2 + APC2/APC.
- CDH2 group (CDH2, CDH3, CDH4, CDH5, CDH7, CDH10, CDH11, CDH12, CDH13, CDH15, CDH16, CDH17, CDH18, CDH20, CDH19, CDH26, CDH23, CDH22, CDH1) dissociates from CTNND1/CTNND2 and CTNNB1.
- CTNND1/CTNND2 activates VAV3/VAV2/VAV1.
- CTNND1/CTNND2 inhibits RHOA.
- VAV3/VAV2/VAV1 activates CDC42 and RAC1/RAC2/RAC3.
- RHOA activates ROCK1/ROCK2.
- ROCK1/ROCK2 indirectly activates CHUK/IKBKB/IKBKG.
- CHUK/IKBKB/IKBKG phosphorylates NFKBIA.
- NFKBIA dissociates from the complex of NFKB1 + RELA.
- CTNNB1 indirectly activates CTNNB1.
- CTNNB1 dissociates from CTNNA3/CTNNA2/CTNNA1.
- CTNNB1 activates the complex of LEF1 group (LEF1, TCF7, TCF7L2, TCF7L1) + CREBBP/EP300.
- CTNNA3/CTNNA2/CTNNA1 inhibits CHUK/IKBKB/IKBKG.
- GSK3B inhibits CTNNB1 by phosphorylation.
- PCDHAC1 group (PCDHAC1, PCDHAC2, PCDHA12, 105082269 [PCDHA], 105082270 [PCDHA], 105082273 [PCDHA]) inhibits PTK2B and PTK2.
- PTK2B inhibits RAC1/RAC2/RAC3.
- PTK2B inhibits GSK3B by phosphorylation.
- RAC1/RAC2/RAC3 activates WASF1.
- AXIN1/AXIN2 activates the complex of GSK3B + APC2/APC + CSNK1A1.
- PPP1R1B inhibits PPP1CB/PPP1CA/PPP1CC.
- CDH2 group binds CTNNB1, JUP and CTNND1/CTNND2.
- CDH2 group activates EGFR/ERBB2, FGFR1, MET, FLT4/KDR, IGF1R and PDGFRA/PDGFRB.
- CTNND1/CTNND2 activates ARHGAP35.
- ARHGAP35 inhibits RHOA.
- JUP binds CTNNA3/CTNNA2/CTNNA1.
- CTNNA3/CTNNA2/CTNNA1 binds LIMD1/AJUBA, ACTG1 group and FMN1 group (FMN1, AFDN, LIMA1, TJP1, VCL, ACTN1, ACTN4).
- CTNNA3/CTNNA2/CTNNA1 activates the complex of WWC1 + NF2.
- LIMD1/AJUBA indirectly activates the complex of TEAD2 group (TEAD2, TEAD3, TEAD1, TEAD4) + YAP1/WWTR1.
- LIMD1/AJUBA inhibits the complex of LATS2/LATS1 + MOB1A/MOB1B.
- The complex of LATS2/LATS1 + MOB1A/MOB1B inhibits the complex of TEAD2 group + YAP1/WWTR1 by phosphorylation.
- FMN1 group binds ACTG1 group.
- CTNNB1 binds CTNNA3/CTNNA2/CTNNA1.
- WWC1 activates the complex of LATS2/LATS1 + MOB1A/MOB1B.
- NF2 activates the complex of SAV1 + STK3.
- The complex of SAV1 + STK3 activates LATS2/LATS1 by phosphorylation.
- PCDH20 group (PCDH20, PCDH1, PCDH11X, PCDH7, PCDH9) inhibits PPP1CB/PPP1CA/PPP1CC and CTNNB1.
- PCDH12 group (PCDH12, PCDH18, PCDH10, PCDH19, PCDH17, PCDH8) indirectly activates the complex of GSK3B + APC2/APC + CSNK1A1.
- PCDH12 group activates TAOK1/TAOK3/TAOK2.
- PCDH12 group binds CDH2/CDH11.
- TAOK1/TAOK3/TAOK2 activates MAP2K3 by phosphorylation.
- MAP2K3 activates MAPK13 group (MAPK13, MAPK14, MAPK12, MAPK11) by phosphorylation.
- MAPK13 group activates the complex of CDH2 + PCDH12 group + TAOK1/TAOK3/TAOK2.
- EGFR/ERBB2 indirectly activates RRAS2 group (RRAS2, MRAS, HRAS, KRAS, NRAS, RRAS).
- RRAS2 group activates RAF1.
- RAF1 activates MAP2K1/MAP2K2 by phosphorylation.
- MAP2K1/MAP2K2 activates MAPK1/MAPK3 by phosphorylation.
- PCDH12 group binds CDH2 and the complex of WASF1 + ABI2 + BRK1 + NCKAP1/NCKAP1L + CYFIP2/CYFIP1.
- The complex of WASF1 + ABI2 + BRK1 + NCKAP1/NCKAP1L + CYFIP2/CYFIP1 activates ARPC5 group.
- ACTG1 group indirectly activates CDH2 and GABRR2 group (GABRR2, GABRR1, GABRR3, GABRA5, GABRA3, GABRA4, GABRA2, GABRA6, GABRA1, GABRB3, GABRB1, GABRB2, GABRD, GABRE, GABRG1, GABRG2, GABRP, GABRQ, 105074773 [GABRG]).
- PCDH12 group binds GABRR2 group.
- DSG1 binds ERBIN.
- ERBIN inhibits SHOC2.
- SHOC2 activates RRAS2 group.
- DSG3 binds PKP1.
- PKP1 inhibits the complex of YWHAZ group (YWHAZ, YWHAB, YWHAQ, YWHAE, YWHAH, YWHAG) + YAP1/WWTR1.
- PKP2 indirectly activates YAP1/WWTR1.
- PCDH15 binds CDH23.
- CDH23 binds USH1C/USH1G.
- USH1C/USH1G binds MYO1A group (MYO1A, MYO1B, MYO1C, MYO1D, MYO1H, MYO1F, MYO1E, MYO1G, MYO7A).
- CDH23 binds PCDH15.
- PCDH15 binds the complex of LHFPL3 group (LHFPL3, LHFPL5, LHFPL2, LHFPL6, LHFPL4, LHFPL1) + TMIE + TMC8 group (TMC8, TMC6, TMC1, TMC3, TMC5, TMC7, TMC4, TMC2) + CIB2.
- WNT16 group activates the complex of LRP6/LRP5 + FZD10 group.
- The complex of LRP6/LRP5 + FZD10 group indirectly activates CTNNB1.
- CTNNB1 activates the complex of LEF1 group + CREBBP/EP300.
- The complex of DSG4 group (DSG4, DSG1, DSG2, DSG3) + DSC1/DSC2/DSC3 binds the complex of PKP3/PKP1/PKP2 + DSP + JUP.
- The complex of DSG4 group + DSC1/DSC2/DSC3 indirectly activates GJA1 and SCN3B group (SCN3B, SCN1B, SCN2B, SCN4B, SCN5A).
- The complex of PKP3/PKP1/PKP2 + DSP + JUP binds KRT10 group (KRT10, KRT12, KRT20, KRT23, KRT39, KRT40, KRT28, KRT27, KRT26, KRT25, KRT24, KRT18, KRT33A, KRT15, KRT13, KRT36, KRT19, KRT17, KRT34, KRT35, DES, VIM, 105079321 [KRT1], 105079323 [KRT1], 105079328 [KRT1], 105079331 [KRT1], 105076261 [KRT2]).
- JUP inhibits CTNNB1.
- DCHS1/DCHS2 binds FAT4.
- FAT4 binds AMOTL2/AMOTL1, the complex of MPDZ + PALS1 and ATN1/RERE.
- CELSR3/CELSR2/CELSR1 binds the complex of CELSR3/CELSR2/CELSR1 + VANGL2/VANGL1.
- FAT1/FAT2/FAT3 binds ATN1/RERE, ABI2 group (ABI2, NCKAP1, NCKAP1L, CYFIP2, CYFIP1, BRK1, WASF1) and EVL/ENAH/VASP.
- VANGL2/VANGL1 activates PRICKLE2 group (PRICKLE2, PRICKLE3, PRICKLE1, PRICKLE4).
- WNT5A/WNT11 activates the complex of CELSR3/CELSR2/CELSR1 + FZD10 group.
- The complex of CELSR3/CELSR2/CELSR1 + FZD10 group activates the complex of DVL3/DVL1/DVL2 + ANKRD6.
- The complex of DVL3/DVL1/DVL2 + ANKRD6 activates DAAM1/DAAM2.
- The complex of DVL3/DVL1/DVL2 + ANKRD6 indirectly activates RAC1/RAC2/RAC3.
- DAAM1/DAAM2 dissociates from RHOA.
- RHOA indirectly activates MAPK9/MAPK8/MAPK10.
- RAC1/RAC2/RAC3 indirectly activates MAPK9/MAPK8/MAPK10.

[Genes]
- WNT2 (105063146): protein Wnt-2 [K00182]
- WNT2B (105063697): protein Wnt-2b [K00182]
- WNT3A (105067966): protein Wnt-3a [K00312]
- WNT3 (105071486): proto-oncogene Wnt-3 [K00312]
- WNT4 (105070874): protein Wnt-4 isoform X1 [K00408]
- WNT5A (105079594): protein Wnt-5a [K00444]
- WNT6 (105064094): protein Wnt-6 [K00445]
- WNT7A (105067502): protein Wnt-7a [K00572]
- WNT7B (105073182): protein Wnt-7b [K00572]
- WNT8B (105081742): protein Wnt-8b [K00714]
- WNT8A (105082157): protein Wnt-8a [K00714]
- WNT9A (105068371): protein Wnt-9a [K01064]
- WNT9B (105071612): protein Wnt-9b [K01064]
- WNT10A (105064095): protein Wnt-10a [K01357]
- WNT10B (105076347): protein Wnt-10b [K01357]
- WNT11 (105083578): protein Wnt-11 [K01384]
- WNT16 (105063136): LOW QUALITY PROTEIN: protein Wnt-16 [K01558]
- APC2 (105078357): adenomatous polyposis coli protein 2 [K02085]
- APC (105082033): adenomatous polyposis coli protein isoform X1 [K02085]
- CTNNB1 (105061760): catenin beta-1 [K02105]
- AXIN1 (105065738): axin-1 isoform X1 [K02157]
- FZD2 (105072544): frizzled-2 [K02235]
- FZD3 (105079117): frizzled-3 [K02329]
- DVL3 (105063353): segment polarity protein dishevelled homolog DVL-3 [K02353]
- DVL1 (105071067): segment polarity protein dishevelled homolog DVL-1 [K02353]
- DVL2 (105077480): LOW QUALITY PROTEIN: segment polarity protein dishevelled homolog DVL-2 [K02353]
- FZD4 (105083524): frizzled-4 [K02354]
- FZD8 (105066878): frizzled-8-like [K02375]
- FZD5 (105072960): LOW QUALITY PROTEIN: frizzled-5 [K02375]
- FZD6 (105069636): frizzled-6 [K02376]
- FZD1 (105072510): frizzled-1 [K02432]
- FZD7 (105082333): frizzled-7 [K02432]
- NFKB1 (105067913): nuclear factor NF-kappa-B p105 subunit isoform X1 [K02580]
- TCF7 (105082121): transcription factor 7 [K02620]
- HRAS (105069943): GTPase HRas isoform X1 [K02833]
- FZD10 (105063742): frizzled-10 [K02842]
- FZD9 (105082861): frizzled-9 [K02842]
- LRP6 (105062228): low-density lipoprotein receptor-related protein 6 isoform X1 [K03068]
- LRP5 (105070357): low-density lipoprotein receptor-related protein 5 [K03068]
- GSK3B (105081598): glycogen synthase kinase-3 beta isoform X1 [K03083; EC 2.7.11.26]
- WNT1 (105076195): proto-oncogene Wnt-1 [K03209]
- EGFR (105067674): epidermal growth factor receptor [K04361; EC 2.7.10.1]
- FGFR1 (105071441): fibroblast growth factor receptor 1 [K04362; EC 2.7.10.1]
- PDGFRA (105077672): platelet-derived growth factor receptor alpha [K04363; EC 2.7.10.1]
- RAF1 (105067475): RAF proto-oncogene serine/threonine-protein kinase isoform X1 [K04366; EC 2.7.11.1]
- MAP2K1 (105069422): dual specificity mitogen-activated protein kinase kinase 1 [K04368; EC 2.7.12.2]
- MAP2K2 (105078209): dual specificity mitogen-activated protein kinase kinase 2 [K04369; EC 2.7.12.2]
- MAPK1 (105069349): mitogen-activated protein kinase 1 [K04371; EC 2.7.11.24]
- MAPK3 (105082839): mitogen-activated protein kinase 3 [K04371; EC 2.7.11.24]
- AXIN2 (105063937): LOW QUALITY PROTEIN: axin-2 [K04385]
- RAC1 (105077365): ras-related C3 botulinum toxin substrate 1 [K04392]
- CDC42 (105070875): cell division control protein 42 homolog isoform X1 [K04393]
- STK3 (105069608): serine/threonine-protein kinase 3 [K04412]
- TAOK1 (105071547): serine/threonine-protein kinase TAO1 [K04429; EC 2.7.11.1]
- TAOK3 (105075709): serine/threonine-protein kinase TAO3 [K04429; EC 2.7.11.1]
- TAOK2 (105082827): serine/threonine-protein kinase TAO2 isoform X1 [K04429; EC 2.7.11.1]
- MAP2K3 (105084150): dual specificity mitogen-activated protein kinase kinase 3 [K04432; EC 2.7.12.2]
- MAPK9 (105062001): mitogen-activated protein kinase 9 isoform X1 [K04440; EC 2.7.11.24]
- MAPK8 (105075609): mitogen-activated protein kinase 8 isoform X1 [K04440; EC 2.7.11.24]
- MAPK10 (105077723): mitogen-activated protein kinase 10 isoform X1 [K04440; EC 2.7.11.24]
- MAPK13 (105064175): mitogen-activated protein kinase 13 [K04441; EC 2.7.11.24]
- MAPK14 (105064176): mitogen-activated protein kinase 14 isoform X1 [K04441; EC 2.7.11.24]
- MAPK12 (105070806): mitogen-activated protein kinase 12 isoform X1 [K04441; EC 2.7.11.24]
- MAPK11 (105070807): mitogen-activated protein kinase 11 [K04441; EC 2.7.11.24]
- CHUK (105081887): inhibitor of nuclear factor kappa-B kinase subunit alpha [K04467; EC 2.7.11.10]
- TCF7L1 (105072093): transcription factor 7-like 1 [K04490]
- TCF7L2 (105080737): transcription factor 7-like 2 isoform X1 [K04491]
- LEF1 (105067944): lymphoid enhancer-binding factor 1 isoform X1 [K04492]
- CREBBP (105064798): CREB-binding protein [K04498; EC 2.3.1.48]
- EP300 (105073084): LOW QUALITY PROTEIN: histone acetyltransferase p300 [K04498; EC 2.3.1.48]
- PSEN1 (105074854): presenilin 1 [K04505; EC 3.4.23.-]
- VANGL2 (105069523): vang-like [K04510]
- VANGL1 (105079507): vang-like [K04510]
- PRICKLE2 (105066573): prickle [K04511]
- PRICKLE3 (105079412): prickle [K04511]
- PRICKLE1 (105081381): prickle [K04511]
- PRICKLE4 (105083771): prickle [K04511]
- DAAM1 (105074629): dishevelled associated activator of morphogenesis [K04512]
- DAAM2 (105083751): dishevelled associated activator of morphogenesis [K04512]
- RHOA (105080261): transforming protein RhoA [K04513]
- ROCK1 (105071393): rho-associated protein kinase 1 isoform X1 [K04514; EC 2.7.11.39]
- PSEN2 (105083776): presenilin 2 [K04522; EC 3.4.23.-]
- CELSR1 (105073178): cadherin EGF LAG seven-pass G-type receptor 1 [K04600]
- CELSR2 (105063638): cadherin EGF LAG seven-pass G-type receptor 2 [K04601]
- CELSR3 (105080284): cadherin EGF LAG seven-pass G-type receptor 3 [K04602]
- NFKBIA (105079152): NF-kappa-B inhibitor alpha [K04734]
- RELA (105070689): transcription factor p65 [K04735]
- SCN5A (105061825): sodium channel protein type 5 subunit alpha [K04838]
- SCN1B (105065021): sodium channel subunit beta-1 [K04845]
- SCN2B (105067824): voltage-gated sodium channel type II beta [K04846]
- SCN3B (105078634): voltage-gated sodium channel type III beta [K04847]
- SCN4B (105067825): sodium channel subunit beta-4 isoform X1 [K04848]
- ERBB2 (105073259): LOW QUALITY PROTEIN: receptor tyrosine-protein kinase erbB-2 [K05083; EC 2.7.10.1]
- IGF1R (105075161): insulin-like growth factor 1 receptor [K05087; EC 2.7.10.1]
- PDGFRB (105074292): platelet-derived growth factor receptor beta [K05089; EC 2.7.10.1]
- FLT4 (105061997): vascular endothelial growth factor receptor 3 isoform X1 [K05097; EC 2.7.10.1]
- KDR (105077731): vascular endothelial growth factor receptor 2 [K05098; EC 2.7.10.1]
- MET (105063149): hepatocyte growth factor receptor [K05099; EC 2.7.10.1]
- RYK (105063251): tyrosine-protein kinase RYK [K05128; EC 2.7.10.1]
- GABRA5 (105062095): gamma-aminobutyric acid receptor subunit alpha-5 [K05175]
- GABRA3 (105070071): gamma-aminobutyric acid receptor subunit alpha-3 [K05175]
- GABRA4 (105074918): gamma-aminobutyric acid receptor subunit alpha-4 [K05175]
- GABRA2 (105074920): gamma-aminobutyric acid receptor subunit alpha-2 isoform X1 [K05175]
- GABRA6 (105082620): gamma-aminobutyric acid receptor subunit alpha-6 [K05175]
- GABRA1 (105082621): gamma-aminobutyric acid receptor subunit alpha-1 [K05175]
- GABRB3 (105062094): gamma-aminobutyric acid receptor subunit beta-3 [K05181]
- GABRB1 (105074917): gamma-aminobutyric acid receptor subunit beta-1 [K05181]
- GABRB2 (105082619): gamma-aminobutyric acid receptor subunit beta-2 isoform X1 [K05181]
- GABRD (105071050): gamma-aminobutyric acid receptor subunit delta [K05184]
- GABRE (105070087): gamma-aminobutyric acid receptor subunit epsilon [K05185]
- 105074773: gamma-aminobutyric acid receptor subunit gamma [K05186]
- GABRG1 (105074922): gamma-aminobutyric acid receptor subunit gamma-1 [K05186]
- GABRG2 (105082624): gamma-aminobutyric acid receptor subunit gamma-2 isoform X1 [K05186]
- GABRP (105082640): gamma-aminobutyric acid receptor subunit pi isoform X1 [K05189]
- GABRR2 (105064121): gamma-aminobutyric acid receptor subunit rho-2 [K05190]
- GABRR1 (105064122): gamma-aminobutyric acid receptor subunit rho-1 [K05190]
- GABRR3 (105077935): gamma-aminobutyric acid receptor subunit rho-3 [K05190]
- GABRQ (105070061): gamma-aminobutyric acid receptor subunit theta [K05192]
- ATN1 (105071205): atrophin-1 (dentatorubral-pallidoluysian atrophy protein) [K05626]
- RERE (105071171): LOW QUALITY PROTEIN: arginine-glutamic acid dipeptide repeats protein [K05628]
- CDH1 (105074863): cadherin-1 isoform X1 [K05689]
- CTNND1 (105066927): catenin (cadherin-associated protein), delta 1 [K05690]
- CTNNA3 (105071285): catenin alpha-3 [K05691]
- CTNNA2 (105076999): catenin alpha-2 [K05691]
- CTNNA1 (105082174): catenin alpha-1 [K05691]
- 105064948: actin, cytoplasmic 1-like [K05692]
- ACTG1 (105065567): actin, cytoplasmic 2 [K05692]
- 105075564: actin, cytoplasmic 1-like [K05692]
- ACTB (105077471): actin, cytoplasmic 1 [K05692]
- 105077743: actin, cytoplasmic 1-like [K05692]
- 105080786: actin, clone 302-like isoform X1 [K05692]
- ACTN1 (105074703): alpha-actinin-1 isoform X1 [K05699]
- ACTN4 (105075551): alpha-actinin-4 isoform X1 [K05699]
- VCL (105075358): vinculin [K05700]
- TJP1 (105075143): LOW QUALITY PROTEIN: tight junction protein ZO-1 [K05701]
- AFDN (105077655): afadin [K05702]
- PTK2 (105074777): focal adhesion kinase 1 [K05725; EC 2.7.10.2]
- VAV3 (105061708): guanine nucleotide exchange factor VAV [K05730]
- VAV2 (105068613): guanine nucleotide exchange factor VAV [K05730]
- VAV1 (105078399): guanine nucleotide exchange factor VAV [K05730]
- ARHGAP35 (105062555): rho GTPase-activating protein 35 [K05732]
- ENAH (105083937): LOW QUALITY PROTEIN: protein enabled homolog [K05746]
- CYFIP2 (105080929): cytoplasmic FMR1 interacting protein [K05749]
- CYFIP1 (105081099): cytoplasmic FMR1 interacting protein [K05749]
- NCKAP1 (105072904): NCK-associated protein 1 [K05750]
- NCKAP1L (105076317): NCK-associated protein 1 [K05750]
- ABI2 (105082280): abl interactor 2 [K05751]
- BRK1 (105067454): chromosome 3 open reading frame 10 [K05752]
- WASF1 (105077116): WAS protein family, member 1 [K05753]
- ARPC5 (105068955): actin-related protein 2/3 complex subunit 5 [K05754]
- ARPC5L (105069910): actin-related protein 2/3 complex subunit 5-like protein [K05754]
- ARPC4 (105067572): actin-related protein 2/3 complex subunit 4 [K05755]
- ARPC3 (105080614): actin-related protein 2/3 complex subunit 3 [K05756]
- ARPC1A (105077197): actin-related protein 2/3 complex subunit 1A [K05757]
- ARPC1B (105077206): LOW QUALITY PROTEIN: actin-related protein 2/3 complex subunit 1B [K05757]
- ARPC2 (105064002): actin-related protein 2/3 complex subunit 2 [K05758]
- PTK2B (105063850): protein-tyrosine kinase 2-beta isoform X1 [K05871; EC 2.7.10.2]
- PALS1 (105074687): MAGUK p55 subfamily member 5 [K06091]
- MPDZ (105082990): multiple PDZ domain protein [K06095]
- AMOTL2 (105063249): angiomotin like [K06104]
- AMOTL1 (105083491): angiomotin like [K06104]
- PSENEN (105065050): presenilin enhancer 2 [K06170]
- NCSTN (105069520): nicastrin [K06171]
- APH1A (105071757): gamma-secretase subunit APH-1 [K06172]
- APH1B (105075593): gamma-secretase subunit APH-1 [K06172]
- PPP1CB (105063807): serine/threonine-protein phosphatase PP1-beta catalytic subunit [K06269; EC 3.1.3.16]
- PPP1CA (105070330): LOW QUALITY PROTEIN: serine/threonine-protein phosphatase PP1-alpha catalytic subunit [K06269; EC 3.1.3.16]
- PPP1CC (105080605): serine/threonine-protein phosphatase PP1-gamma catalytic subunit [K06269; EC 3.1.3.16]
- VASP (105062521): vasodilator-stimulated phosphoprotein [K06274]
- CDH5 (105074792): LOW QUALITY PROTEIN: cadherin-5 [K06533]
- YWHAE (105071521): 14-3-3 protein epsilon [K06630]
- MOB1A (105066981): MOB kinase activator 1 [K06685]
- MOB1B (105080433): MOB kinase activator 1 [K06685]
- ADAM10 (105080513): disintegrin and metalloproteinase domain-containing protein 10 [K06704; EC 3.4.24.81]
- CDH2 (105062570): cadherin-2 [K06736]
- CDH3 (105074862): cadherin 3, type 1, P-cadherin [K06796]
- CDH4 (105068504): cadherin 4, type 1, R-cadherin [K06797]
- CDH7 (105062664): cadherin 7, type 2 [K06799]
- CDH10 (105069465): cadherin 10, type 2, T2-cadherin [K06802]
- CDH11 (105074789): cadherin 11, type 2, OB-cadherin [K06803]
- CDH12 (105069450): cadherin 12, type 2, N-cadherin 2 [K06804]
- CDH18 (105069451): cadherin 18, type 2 [K06805]
- CDH19 (105062674): cadherin 19, type 2 [K06806]
- CDH20 (105073989): cadherin 20, type 2 [K06807]
- CDH13 (105078978): cadherin-13 [K06808]
- CDH15 (105080895): cadherin 15, M-cadherin [K06809]
- CDH16 (105074801): cadherin 16, KSP-cadherin [K06810]
- CDH17 (105079614): cadherin 17, LI cadherin [K06811]
- CDH22 (105071980): cadherin 22 [K06812]
- CDH23 (105075398): cadherin-23 isoform X1 [K06813]
- IKBKB (105071245): inhibitor of nuclear factor kappa-B kinase subunit beta [K07209; EC 2.7.11.10]
- IKBKG (105076053): NF-kappa-B essential modulator [K07210]
- IKBKG (105076396): inhibitor of nuclear factor kappa-B kinase subunit gamma [K07210]
- GJA1 (105077179): LOW QUALITY PROTEIN: gap junction alpha-1 protein [K07372]
- DSG1 (105062462): desmoglein 1 [K07596]
- DSG2 (105062596): desmoglein 2 [K07597]
- DSG3 (105062478): desmoglein 3 [K07598]
- DSG4 (105062468): desmoglein 4 [K07599]
- DSC1 (105062589): desmocollin 1 [K07600]
- DSC2 (105062453): desmocollin 2 [K07601]
- DSC3 (105062580): desmocollin 3 [K07602]
- KRT10 (105073216): LOW QUALITY PROTEIN: keratin, type I cytoskeletal 10 [K07604]
- KRT12 (105073217): keratin, type I cytoskeletal 12 [K07604]
- KRT20 (105073218): keratin, type I cytoskeletal 20 isoform X1 [K07604]
- KRT23 (105073219): LOW QUALITY PROTEIN: keratin, type I cytoskeletal 23 [K07604]
- KRT39 (105073220): keratin, type I cytoskeletal 39 [K07604]
- KRT40 (105073221): keratin, type I cytoskeletal 40 [K07604]
- KRT28 (105073224): keratin, type I cytoskeletal 28 [K07604]
- KRT27 (105073225): keratin, type I cytoskeletal 27 [K07604]
- KRT26 (105073227): keratin, type I cytoskeletal 26 [K07604]
- KRT25 (105073228): keratin, type I cytoskeletal 25 [K07604]
- KRT24 (105073329): LOW QUALITY PROTEIN: keratin, type I cytoskeletal 24 [K07604]
- KRT18 (105076272): LOW QUALITY PROTEIN: keratin, type I cytoskeletal 18 [K07604]
- KRT33A (105079320): keratin, type I cuticular Ha3-I [K07604]
- 105079321: keratin, type I cuticular Ha3-I-like [K07604]
- 105079323: keratin, type I microfibrillar 48 kDa, component 8C-1 [K07604]
- KRT15 (105079324): keratin, type I cytoskeletal 15 [K07604]
- KRT13 (105079325): keratin, type I cytoskeletal 13 [K07604]
- KRT36 (105079326): keratin, type I cuticular Ha6 [K07604]
- KRT19 (105079327): keratin, type I cytoskeletal 19-like [K07604]
- 105079328: keratin, type I cytoskeletal 14 [K07604]
- KRT17 (105079329): keratin, type I cytoskeletal 17 [K07604]
- 105079331: keratin, type I cytoskeletal 42 [K07604]
- KRT34 (105079339): keratin, type I cuticular Ha4-like [K07604]
- KRT35 (105079342): keratin, type I cuticular Ha5 [K07604]
- 105076261: keratin, type II cytoskeletal 6A-like [K07605]
- VIM (105078366): vimentin [K07606]
- DES (105064047): desmin [K07610]
- KRAS (105062297): GTPase KRas [K07827]
- NRAS (105079555): GTPase NRas [K07828]
- RRAS (105062641): ras-related protein R-Ras [K07829]
- RRAS2 (105076612): ras-related protein R-Ras2 [K07830]
- MRAS (105066844): ras-related protein M-Ras [K07831]
- RAC2 (105073153): ras-related C3 botulinum toxin substrate 2 [K07860]
- RAC3 (105065540): ras-related C3 botulinum toxin substrate 3 [K07861]
- LATS2 (105066327): serine/threonine-protein kinase LATS2 [K08791; EC 2.7.11.1]
- LATS1 (105077313): serine/threonine-protein kinase LATS1 isoform X1 [K08791; EC 2.7.11.1]
- CSNK1A1 (105069872): casein kinase I isoform alpha isoform X1 [K08957; EC 2.7.11.1]
- TEAD2 (105062625): transcriptional enhancer factor TEF-4 isoform X1 [K09448]
- TEAD3 (105064264): transcriptional enhancer factor TEF-5 [K09448]
- TEAD1 (105076619): transcriptional enhancer factor TEF-1 isoform X1 [K09448]
- TEAD4 (105076722): transcriptional enhancer factor TEF-3 [K09448]
- JUP (105079334): junction plakoglobin [K10056]
- MYO1A (105062113): unconventional myosin-Ia [K10356]
- MYO1B (105063978): unconventional myosin-Ib isoform X1 [K10356]
- MYO1C (105071518): unconventional myosin-Ic [K10356]
- MYO1D (105071610): unconventional myosin-Id [K10356]
- MYO1H (105075670): unconventional myosin-Ih [K10356]
- MYO1F (105078306): LOW QUALITY PROTEIN: unconventional myosin-If [K10356]
- MYO1E (105080457): unconventional myosin-Ie [K10356]
- MYO1G (105080530): unconventional myosin-Ig [K10356]
- MYO7A (105083566): unconventional myosin-VIIa isoform X1 [K10359]
- FMN1 (105077038): formin 1 [K10367]
- DSP (105061635): desmoplakin [K10381]
- PKP1 (105070029): plakophilin 1 [K10387]
- PKP2 (105068270): plakophilin 2 [K12642]
- ERBIN (105064420): erbb2-interacting protein [K12796]
- PPP1R1B (105073264): protein phosphatase 1 regulatory subunit 1B [K15494]
- YWHAZ (105069622): 14-3-3 protein zeta/delta [K16197]
- YWHAB (105071914): 14-3-3 protein beta/alpha [K16197]
- YWHAQ (105076035): 14-3-3 protein theta [K16197]
- YWHAH (105063452): 14-3-3 protein eta [K16198]
- YWHAG (105082704): 14-3-3 protein gamma [K16198]
- PCDHAC1 (105061737): protocadherin alpha-C1 [K16493]
- PCDHAC2 (105061745): protocadherin alpha-C2 [K16493]
- PCDHA12 (105061814): protocadherin alpha-12 [K16493]
- 105082269: protocadherin alpha-2-like [K16493]
- 105082270: protocadherin alpha-4-like [K16493]
- 105082273: LOW QUALITY PROTEIN: protocadherin alpha-10-like [K16493]
- PCDH20 (105064466): protocadherin delta 1 [K16498]
- PCDH1 (105065469): protocadherin delta 1 [K16498]
- PCDH11X (105067165): protocadherin delta 1 [K16498]
- PCDH7 (105075304): protocadherin delta 1 [K16498]
- PCDH9 (105083650): protocadherin delta 1 [K16498]
- PCDH12 (105065471): protocadherin 12/17/18, delta 2 [K16499]
- PCDH18 (105070484): protocadherin 12/17/18, delta 2 [K16499]
- PCDH10 (105070488): protocadherin 12/17/18, delta 2 [K16499]
- PCDH19 (105080909): protocadherin 12/17/18, delta 2 [K16499, K28837]
- PCDH17 (105083452): protocadherin 12/17/18, delta 2 [K16499]
- PCDH8 (105083458): protocadherin 12/17/18, delta 2 [K16499]
- PCDH15 (105081912): protocadherin-15 [K16500]
- FAT1 (105067664): protocadherin Fat 1/3 [K16506]
- FAT2 (105080903): protocadherin Fat 1/3 [K16506]
- FAT3 (105083509): protocadherin Fat 1/3 [K16506]
- DCHS1 (105076827): protocadherin-16/23 [K16507]
- DCHS2 (105079749): protocadherin-16/23 [K16507]
- FAT4 (105067150): protocadherin Fat 4 [K16669]
- LIMD1 (105061809): LIM domain-containing protein 1 [K16682]
- AJUBA (105068770): LIM domain-containing protein ajuba isoform X1 [K16682]
- NF2 (105066062): merlin [K16684]
- WWC1 (105082629): protein KIBRA [K16685]
- SAV1 (105078431): scaffold protein salvador [K16686]
- YAP1 (105083473): transcriptional coactivator YAP1 [K16687]
- WWTR1 (105081260): WW domain-containing transcription regulator protein 1 [K16820]
- ACTR2 (105075816): actin-related protein 2 [K17260]
- ROCK2 (105076019): rho-associated protein kinase 2 isoform X1 [K17388; EC 2.7.11.39]
- ACTR3B (105067033): actin-related protein 3B isoform X1 [K18584]
- ACTR3 (105083414): actin-related protein 3 isoform X1 [K18584]
- SHOC2 (105080728): leucine-rich repeat protein SHOC2 [K19613]
- ANKRD6 (105064118): ankyrin repeat domain-containing protein 6 isoform X1 [K21435]
- USH1C (105076590): harmonin isoform X1 [K21877]
- USH1G (105065808): Usher syndrome type-1G protein [K21878]
- TMC8 (105065603): transmembrane channel-like protein 8 isoform X1 [K21988]
- TMC6 (105065790): LOW QUALITY PROTEIN: transmembrane channel-like protein 6 [K21988]
- TMC1 (105067524): transmembrane channel-like protein 1 [K21988]
- TMC3 (105069116): transmembrane channel-like protein 3 [K21988]
- TMC5 (105073721): transmembrane channel-like protein 5 isoform X1 [K21988]
- TMC7 (105073722): transmembrane channel-like protein 7 [K21988]
- TMC4 (105074331): transmembrane channel-like protein 4 isoform X1 [K21988]
- TMC2 (105083073): transmembrane channel-like protein 2 [K21988]
- CDH26 (105071957): cadherin 26 [K22658]
- LIMA1 (105076227): LIM domain and actin-binding protein 1 [K23026]
- EVL (105079922): Ena/VASP-like protein [K23487]
- CTNND2 (105070791): catenin delta-2 [K23491]
- CIB2 (105069145): calcium and integrin-binding family member 2 isoform X1 [K23837]
- LHFPL3 (105062408): lipoma HMGIC fusion partner-like 3 protein isoform X1 [K23893]
- LHFPL5 (105064180): tetraspan membrane protein of hair cell stereocilia [K23893]
- LHFPL2 (105064351): lipoma HMGIC fusion partner-like 2 protein [K23893]
- LHFPL6 (105066191): lipoma HMGIC fusion partner [K23893]
- LHFPL4 (105067429): lipoma HMGIC fusion partner-like 4 protein [K23893]
- LHFPL1 (105079085): lipoma HMGIC fusion partner-like 1 protein [K23893]
- TMIE (105072961): transmembrane inner ear expressed protein [K23907]
- PKP3 (105062422): plakophilin 3 [K28841]

Name of this pathway: Cadherin signaling - Camelus bactrianus (Bactrian camel)
KEGG pathway cbai04519
